Cornified envelope formation - Monopterus albus (swamp eel)
KEGG pathway malb04382
Organism: Monopterus albus (swamp eel) (Eukaryotes > Animals > Fishes > other Teleostei)
Derived from the reference map by orthology, which does not show that the pathway is active here.
Class: Organismal Systems > Development and regeneration

Interactions and regulation (reference wiring, genes placed by orthology)
- Ultra-long-chain omega-hydroxy fatty acid binds the complex of 109952621 [KRT2] group (109952621 [KRT2], 109955979 [KRT2], 109955980 [KRT2], 109960544 [KRT2], 109967224 [KRT2], 109970400 [KRT2]) + 109952545 [DSG2].

Genes
- sptlc3 (109958840): serine palmitoyltransferase 3 [K00654; EC 2.3.1.50]
- 109965025: serine palmitoyltransferase 2-like [K00654; EC 2.3.1.50]
- sptlc2b (109970535): serine palmitoyltransferase 2-like [K00654; EC 2.3.1.50]
- sptlc1 (109970917): serine palmitoyltransferase 1 isoform X1 [K00654; EC 2.3.1.50]
- ugcg (109973130): ceramide glucosyltransferase [K00720; EC 2.4.1.80]
- gba1 (109964113): glucosylceramidase [K01201; EC 3.2.1.45]
- furina (109962881): furin-1-like [K01349; EC 3.4.21.75]
- furinb (109968745): furin [K01349; EC 3.4.21.75]
- capn1a (109961588): calpain-1 catalytic subunit-like isoform X1 [K01367; EC 3.4.22.52]
- capn1 (109971454): calpain-1 catalytic subunit-like [K01367; EC 3.4.22.52]
- 109971825: calpain-1 catalytic subunit-like [K01367; EC 3.4.22.52]
- 109973686: calpain-1 catalytic subunit-like [K01367; EC 3.4.22.52]
- blmh (109952217): bleomycin hydrolase isoform X1 [K01372; EC 3.4.22.40]
- padi2 (109962513): protein-arginine deiminase type-2 isoform X1 [K01481; EC 3.5.3.15]
- 109960967: histidine ammonia-lyase-like isoform X1 [K01745; EC 4.3.1.3]
- hal (109974710): histidine ammonia-lyase isoform X1 [K01745; EC 4.3.1.3]
- ppp2r1bb (109960236): serine/threonine-protein phosphatase 2A 65 kDa regulatory subunit A beta isoform [K03456]
- ppp2r2aa (109954812): serine/threonine-protein phosphatase 2A 55 kDa regulatory subunit B alpha isoform-like [K04354]
- 109955448: serine/threonine-protein phosphatase 2A 55 kDa regulatory subunit B gamma isoform [K04354]
- 109956063: serine/threonine-protein phosphatase 2A 55 kDa regulatory subunit B beta isoform isoform X1 [K04354]
- ppp2r2ca (109958487): serine/threonine-protein phosphatase 2A 55 kDa regulatory subunit B gamma isoform-like isoform X1 [K04354]
- ppp2r2ab (109960739): serine/threonine-protein phosphatase 2A 55 kDa regulatory subunit B alpha isoform [K04354]
- ppp2r2d (109962247): serine/threonine-protein phosphatase 2A 55 kDa regulatory subunit B delta isoform [K04354]
- ppp2cb (109957364): serine/threonine-protein phosphatase 2A catalytic subunit beta isoform [K04382; EC 3.1.3.16]
- ppp2cab (109966816): serine/threonine-protein phosphatase 2A catalytic subunit alpha isoform [K04382; EC 3.1.3.16]
- 109971173: serine/threonine-protein phosphatase 2A catalytic subunit beta isoform-like [K04382; EC 3.1.3.16]
- kdsr (109957620): 3-ketodihydrosphingosine reductase [K04708; EC 1.1.1.102]
- 109962102: protein-glutamine gamma-glutamyltransferase K-like isoform X1 [K05619; EC 2.3.2.13]
- tgm1l1 (109962631): protein-glutamine gamma-glutamyltransferase K-like [K05619; EC 2.3.2.13]
- tgm5l (109966219): protein-glutamine gamma-glutamyltransferase 5-like [K05622; EC 2.3.2.13]
- abca12 (109964378): ATP-binding cassette sub-family A member 12 [K05646]
- tjp1a (109963765): tight junction protein ZO-1-like isoform X1 [K05701]
- tjp1b (109972560): tight junction protein ZO-1-like isoform X1 [K05701]
- cldn1 (109951949): claudin-1-like [K06087]
- 109952598: claudin-10-like [K06087]
- 109952599: LOW QUALITY PROTEIN: claudin-10-like [K06087]
- 109952604: LOW QUALITY PROTEIN: claudin-10-like [K06087]
- 109952605: claudin-10-like [K06087]
- cldn19 (109953106): claudin-19 isoform X1 [K06087]
- 109954138: claudin-10-like [K06087]
- cldn23l (109955023): claudin-23-like [K06087]
- 109955663: claudin-34-like [K06087]
- 109955665: putative claudin-24 [K06087]
- cldn5a (109956519): claudin-5 [K06087]
- cldn26 (109957047): putative claudin-24 [K06087]
- 109958076: claudin-10-like [K06087]
- cldn10b (109958131): claudin-10-like isoform X1 [K06087]
- 109958134: claudin-10-like [K06087]
- 109958267: claudin-19-like [K06087]
- cldn35 (109958755): claudin-4-like [K06087]
- cldn2 (109959274): claudin-14-like [K06087]
- cldn7b (109959504): claudin-7 [K06087]
- 109959599: claudin-15-like [K06087]
- cldn34a (109962031): claudin-34-like [K06087]
- cldn33b (109962056): putative claudin-24 [K06087]
- cldni (109963167): claudin-4-like [K06087]
- 109963218: claudin-3-like [K06087]
- 109963223: claudin-4-like [K06087]
- 109963262: claudin-3-like [K06087]
- 109963265: claudin-4-like [K06087]
- cldnf (109963266): claudin-4-like [K06087]
- cldne (109963267): claudin-4-like [K06087]
- 109963268: claudin-4-like [K06087]
- cldna (109963270): claudin-4-like [K06087]
- 109963271: claudin-4-like [K06087]
- cldn12 (109964171): claudin-12 [K06087]
- cldn20 (109964989): claudin-20 isoform X1 [K06087]
- 109965660: claudin-23-like [K06087]
- cldn18 (109965776): claudin-18 [K06087]
- cldnk (109965852): claudin-4-like [K06087]
- cldn15a (109966477): claudin-15 [K06087]
- 109967489: claudin-8-like [K06087]
- 109967525: claudin-8-like [K06087]
- 109967526: claudin-17-like [K06087]
- 109968268: claudin-14-like [K06087]
- cldn18 (109969390): claudin-18-like [K06087]
- cldn11a (109969616): claudin-11 [K06087]
- 109970250: claudin-15-like [K06087]
- 109970448: claudin-4-like [K06087]
- 109970451: claudin-3-like [K06087]
- 109970453: claudin-4-like [K06087]
- 109970455: claudin-4-like [K06087]
- 109970456: claudin-4-like [K06087]
- 109970470: claudin-4-like [K06087]
- 109970492: claudin-4-like [K06087]
- 109970493: claudin-4-like [K06087]
- 109970494: claudin-4-like isoform X1 [K06087]
- 109970510: claudin-like protein ZF-A89 [K06087]
- 109970693: claudin-9-like [K06087]
- cldn1 (109973265): claudin-1 [K06087]
- cldn7a (109973737): claudin-7-A [K06087]
- cldn5b (109974752): claudin-5-like [K06087]
- oclna (109952175): LOW QUALITY PROTEIN: occludin-like [K06088]
- oclnb (109959733): occludin-like isoform X1 [K06088]
- 109961761: occludin-like [K06088]
- 109969352: occludin-like [K06088]
- 109957671: collagen alpha-1(IV) chain-like isoform X1 [K06237]
- 109957725: collagen alpha-4(IV) chain-like [K06237]
- col4a2 (109965356): collagen alpha-2(IV) chain-like [K06237]
- col4a1 (109965383): collagen alpha-1(IV) chain-like [K06237]
- col4a6 (109973861): collagen alpha-6(IV) chain isoform X1 [K06237]
- col4a5 (109973862): collagen alpha-5(IV) chain isoform X1 [K06237]
- lama3 (109957737): laminin, alpha 3/5 [K06240]
- lama5 (109965221): laminin, alpha 3/5 [K06240]
- lamb3 (109970386): laminin, beta 3 [K06244]
- lamc2 (109973989): laminin, gamma 2 [K06246]
- itga6a (109958055): integrin alpha 6 [K06485]
- 109969365: integrin alpha 6 [K06485]
- itgb4 (109974900): integrin beta 4 [K06525]
- 109952545: desmoglein-2-like [K07597]
- col17a1b (109960561): collagen type XVII alpha [K07603]
- 109955981: keratin, type I cytoskeletal 18-like [K07604]
- 109956783: keratin, type I cytoskeletal 19-like isoform X1 [K07604]
- 109957886: keratin, type I cytoskeletal 19-like [K07604]
- 109957975: keratin, type I cytoskeletal 50 kDa-like isoform X1 [K07604]
- krt98 (109957976): keratin, type I cytoskeletal 13-like [K07604]
- 109957985: keratin, type I cytoskeletal 13-like [K07604]
- krt1-c5 (109959146): keratin, type I cytoskeletal 18-like [K07604]
- 109960515: keratin, type I cytoskeletal 18-like [K07604]
- 109963483: keratin, type I cytoskeletal 18-A-like [K07604]
- 109967536: keratin, type I cytoskeletal 13-like [K07604]
- 109967538: keratin, type I cytoskeletal 13-like [K07604]
- 109967540: keratin, type I cytoskeletal 13-like isoform X1 [K07604]
- 109967547: keratin, type I cytoskeletal 50 kDa-like [K07604]
- 109970399: keratin, type I cytoskeletal 18-like [K07604]
- krt18a.1 (109970402): keratin, type I cytoskeletal 18-like [K07604]
- 109952621: intermediate filament protein ON3-like [K07605]
- 109955979: keratin, type II cytoskeletal 8-like [K07605]
- 109955980: keratin, type II cytoskeletal 8-like [K07605]
- 109960544: keratin, type II cytoskeletal 8-like [K07605]
- 109967224: LOW QUALITY PROTEIN: keratin, type II cytoskeletal-like [K07605]
- 109970400: keratin, type II cytoskeletal 8-like [K07605]
- st14a (109968489): LOW QUALITY PROTEIN: suppressor of tumorigenicity 14 protein homolog [K08670; EC 3.4.21.109]
- 109968626: suppressor of tumorigenicity 14 protein homolog [K08670; EC 3.4.21.109]
- st14 (109971701): suppressor of tumorigenicity 14 protein homolog [K08670; EC 3.4.21.109]
- pcsk6 (109967851): proprotein convertase subtilisin\/kexin type 6 isoform X1 [K08672; EC 3.4.21.-]
- ephx2 (109955803): bifunctional epoxide hydrolase 2 isoform X1 [K08726; EC 3.3.2.10, 3.1.3.76]
- 109952402: long-chain fatty acid transport protein 1-like [K08745; EC 6.2.1.-]
- slc27a4 (109963464): LOW QUALITY PROTEIN: long-chain fatty acid transport protein 4 [K08745; EC 6.2.1.-]
- slc27a1a (109965896): long-chain fatty acid transport protein 1 [K08745; EC 6.2.1.-]
- elovl1a (109957765): elongation of very long chain fatty acids protein 1-like [K10247; EC 2.3.1.199]
- elovl1b (109964021): elongation of very long chain fatty acids protein 1-like [K10247; EC 2.3.1.199]
- 109952214: elongation of very long chain fatty acids protein 4-like [K10249; EC 2.3.1.199]
- elovl4a (109958170): elongation of very long chain fatty acids protein 4-like [K10249; EC 2.3.1.199]
- elovl8b (109964009): elongation of very long chain fatty acids protein 4-like [K10249; EC 2.3.1.199]
- dspa (109957738): desmoplakin-like [K10381]
- dst (109961901): LOW QUALITY PROTEIN: dystonin [K10382]
- evpla (109966250): envoplakin [K10383]
- 109974660: envoplakin-like [K10383]
- ppl (109964785): periplakin [K10386]
- pkp1a (109969456): plakophilin-1 [K10387]
- pkp1b (109971821): plakophilin-1-like [K10387]
- 109958524: plectin-like [K10388]
- pleca (109958589): plectin [K10388]
- ppp2r3b (109965450): serine/threonine-protein phosphatase 2A regulatory subunit B'' subunit beta-like isoform X1 [K11583]
- ppp2r3a (109969610): serine/threonine-protein phosphatase 2A regulatory subunit B'' subunit alpha isoform X1 [K11583]
- ppp2r3c (109972804): serine/threonine-protein phosphatase 2A regulatory subunit B'' subunit gamma [K11583]
- ppp2r5ca (109955145): serine/threonine-protein phosphatase 2A 56 kDa regulatory subunit gamma isoform isoform X1 [K11584]
- 109962198: serine/threonine-protein phosphatase 2A 56 kDa regulatory subunit gamma isoform-like isoform X1 [K11584]
- ppp2r5a (109962327): serine/threonine-protein phosphatase 2A 56 kDa regulatory subunit alpha isoform [K11584]
- ppp2r5b (109965822): serine/threonine-protein phosphatase 2A 56 kDa regulatory subunit beta isoform isoform X1 [K11584]
- ppp2r5eb (109966624): serine/threonine-protein phosphatase 2A 56 kDa regulatory subunit epsilon isoform isoform X1 [K11584]
- ppp2r5d (109973019): serine/threonine-protein phosphatase 2A 56 kDa regulatory subunit delta isoform [K11584]
- pkp2 (109959779): plakophilin 2 [K12642]
- abhd5b (109951686): 1-acylglycerol-3-phosphate O-acyltransferase ABHD5-like isoform X1 [K13699; EC 2.3.1.51]
- abhd5a (109966646): 1-acylglycerol-3-phosphate O-acyltransferase ABHD5 [K13699; EC 2.3.1.51]
- col7a1 (109964448): collagen type VII alpha [K16628]
- gba2 (109971425): non-lysosomal glucosylceramidase [K17108; EC 3.2.1.45]
- 109951505: protein S100-A1-like [K17274]
- 109955487: arachidonate 12-lipoxygenase, 12R-type-like [K18684; EC 4.2.1.152, 5.4.4.7]
- 109951495: protein S100-A4 [K23761]
- s100a11 (109973922): protein S100-A11/13 [K23765]
- 109951998: ceramide synthase 2-like [K24622; EC 2.3.1.297, 2.3.1.298]
- cers3b (109967919): ceramide synthase 2-like [K24622; EC 2.3.1.297, 2.3.1.298]
- kaznb (109959015): kazrin [K28344]
- kazn (109970000): kazrin [K28344]
- 109951340: plakophilin 3 [K28841]
- pkp3a (109972960): plakophilin 3 [K28841]
